Organism: Sphingomonas gellani. Proteins placed by automatic annotation (unreviewed entries).

Sub-pathway: (S)-tetrahydrodipicolinate from L-aspartate
Step 1 of 4: aspartate kinase (EC 2.7.2.4). Genes: SAMN05192583_3388 (A0A1H8IVW5)
  L-aspartate + ATP = 4-phospho-L-aspartate + ADP [RHEA:23776]
Step 2 of 4: aspartate-semialdehyde dehydrogenase (EC 1.2.1.11). Genes: asd (SAMN05192583_0251, A0A1H7YFD1)
  L-aspartate 4-semialdehyde + phosphate + NADP(+) = 4-phospho-L-aspartate + NADPH + H(+) [RHEA:24284]
Step 3 of 4: 4-hydroxy-tetrahydrodipicolinate synthase (EC 4.3.3.7). Genes: dapA (SAMN05192583_0849, A0A1H7ZWZ6)
  L-aspartate 4-semialdehyde + pyruvate = (2S,4S)-4-hydroxy-2,3,4,5-tetrahydrodipicolinate + H2O + H(+) [RHEA:34171]
Step 4 of 4: 4-hydroxy-tetrahydrodipicolinate reductase (EC 1.17.1.8). Genes: dapB (SAMN05192583_1257, A0A1H8B8R3)
  (S)-2,3,4,5-tetrahydrodipicolinate + NADP(+) + H2O = (2S,4S)-4-hydroxy-2,3,4,5-tetrahydrodipicolinate + NADPH + H(+) [RHEA:35331]
  (S)-2,3,4,5-tetrahydrodipicolinate + NAD(+) + H2O = (2S,4S)-4-hydroxy-2,3,4,5-tetrahydrodipicolinate + NADH + H(+) [RHEA:35323]

Sub-pathway: LL-2,6-diaminopimelate from (S)-tetrahydrodipicolinate (succinylase route)
Step 1 of 3: 2,3,4,5-tetrahydropyridine-2,6-dicarboxylate N-succinyltransferase (EC 2.3.1.117). Genes: dapD (SAMN05192583_3598, A0A1H8JGP6)
  (S)-2,3,4,5-tetrahydrodipicolinate + succinyl-CoA + H2O = (S)-2-succinylamino-6-oxoheptanedioate + CoA [RHEA:17325]
Step 3 of 3: succinyl-diaminopimelate desuccinylase (EC 3.5.1.18). Genes: dapE (SAMN05192583_0035, A0A1H7Y2U1)
  N-succinyl-(2S,6S)-2,6-diaminopimelate + H2O = (2S,6S)-2,6-diaminopimelate + succinate [RHEA:22608]

Sub-pathway: DL-2,6-diaminopimelate from LL-2,6-diaminopimelate
Step 1 of 1: diaminopimelate epimerase (EC 5.1.1.7). Genes: dapF (SAMN05192583_3444, A0A1H8J048)
  (2S,6S)-2,6-diaminopimelate = meso-2,6-diaminopimelate [RHEA:15393]

Sub-pathway: L-lysine from DL-2,6-diaminopimelate
Step 1 of 1: diaminopimelate decarboxylase (EC 4.1.1.20). Genes: lysA (SAMN05192583_1571, A0A1H8CE93)
  meso-2,6-diaminopimelate + H(+) = L-lysine + CO2 [RHEA:15101]

Pathway: L-lysine biosynthesis via DAP pathway (amino-acid biosynthesis) in Sphingomonas gellani.
